DNA replication in Corynebacterium pilosum

Class: Genetic information processing. Proteins placed by automatic annotation (unreviewed entries).

Member: ribonucleoside-diphosphate reductase (EC 1.17.4.1). Genes: nrdF_1 (NCTC11862_00498, A0A376CKE2), nrdE1 (NCTC11862_00503, A0A376CKL6), nrdF_3 (NCTC11862_00942, A0A376CKW9)
  a 2'-deoxyribonucleoside 5'-diphosphate + [thioredoxin]-disulfide + H2O = a ribonucleoside 5'-diphosphate + [thioredoxin]-dithiol [RHEA:23252]
